Pectin degradation in Melissococcus plutonius ATCC 35311

Class: Glycan metabolism. Proteins placed by automatic annotation (unreviewed entries).

Sub-pathway: 2-dehydro-3-deoxy-D-gluconate from pectin
Step 1 of 5: pectinesterase (EC 3.1.1.11). Genes: MPTP_0476 (F3Y8X6)
  [(1->4)-alpha-D-galacturonosyl methyl ester](n) + n H2O = [(1->4)-alpha-D-galacturonosyl](n) + n methanol + n H(+) [RHEA:22380]
Step 4 of 5: 5-dehydro-4-deoxy-D-glucuronate isomerase (EC 5.3.1.17). Genes: kduI (MPTP_1700, F3YC98)
  5-dehydro-4-deoxy-D-glucuronate = 3-deoxy-D-glycero-2,5-hexodiulosonate [RHEA:23896]

Not placed at a step:
Other members. Genes: MPTP_1720 (F3YCB7)
